Fructose and mannose metabolism in Kribbella catacumbae DSM 19601
Subsystem of EMBL GEMs Kribbella catacumbae DSM 19601, a genome-scale metabolic model of Kribbella catacumbae DSM 19601. It holds 3 reactions and 3 genes.
The model file names no subsystems; reactions are grouped by the subsystem or pathway that their identifiers have in BiGG, VMH, KEGG or MetaCyc, so a group may be only a fragment of its pathway.

1. D Fructose 1 phosphate D glyceraldehyde 3 phosphate lyase, EC 4.1.2.13
   D-Fructose 1-phosphate <=> Dihydroxyacetone phosphate + D-Glyceraldehyde  (cytosol)
   Genes: WP_020390095.1

2. Mannose 1 phosphate guanylyltransferase, EC 2.7.7.13
   GTP + H+ + D-Mannose 1-phosphate => GDP-D-mannose + Diphosphate  (cytosol)
   Genes: WP_020389851.1

3. D sorbitol dehydrogenase  D fructose producing, EC 1.1.1.15
   Nicotinamide adenine dinucleotide + D-Sorbitol => D-Fructose + H+ + Nicotinamide adenine dinucleotide - reduced  (cytosol)
   Genes: WP_020389723.1